TRNA-queuosine biosynthesis in Alkalicoccobacillus porphyridii

Class: tRNA modification. Proteins placed by automatic annotation (unreviewed entries).

Member: preQ1 synthase (EC 1.7.1.13). Genes: queF (FN960_17790, A0A553ZUM1)
  7-aminomethyl-7-carbaguanine + 2 NADP(+) = 7-cyano-7-carbaguanine + 2 NADPH + 3 H(+) [RHEA:13409]
Member: tRNA-guanosine(34) preQ1 transglycosylase (EC 2.4.2.29). Genes: tgt (FN960_14520, A0A553ZW53)
  7-aminomethyl-7-carbaguanine + guanosine(34) in tRNA = 7-aminomethyl-7-carbaguanosine(34) in tRNA + guanine [RHEA:24104]
Member: S-adenosylmethionine:tRNA ribosyltransferase-isomerase (EC 2.4.99.17). Genes: queA (FN960_14525, A0A553ZW48)
  7-aminomethyl-7-carbaguanosine(34) in tRNA + S-adenosyl-L-methionine = epoxyqueuosine(34) in tRNA + adenine + L-methionine + 2 H(+) [RHEA:32155]
Member: epoxyqueuosine reductase (EC 1.17.99.6). Genes: queG (FN960_19570, A0A553ZTX9)
  epoxyqueuosine(34) in tRNA + AH2 = queuosine(34) in tRNA + A + H2O [RHEA:32159]
